# Pentose and glucuronate interconversions - Nitratiruptor sp. SB155-2
KEGG pathway nis00040
Organism: Nitratiruptor sp. SB155-2 (Prokaryotes > Bacteria > Campylobacterota > Nitratiruptor)
Derived from the reference map by orthology, which does not show that the pathway is active here.
Class: Metabolism > Carbohydrate metabolism

[Reactions]
- UDP-glucose <=> UDP-glucuronate. UDP-glucose + H2O + 2 NAD+ <=> UDP-glucuronate + 2 NADH + 2 H+ (R00286, EC 1.1.1.22). Catalysed by UDPglucose 6-dehydrogenase: NIS_0741.
- D-Glucose 1-phosphate => UDP-glucose. UTP + D-Glucose 1-phosphate <=> Diphosphate + UDP-glucose (R00289, EC 2.7.7.9). Catalysed by UTP--glucose-1-phosphate uridylyltransferase: NIS_0555.
- D-Ribulose 5-phosphate <=> D-Xylulose 5-phosphate (R01529, EC 5.1.3.1). Catalysed by ribulose-phosphate 3-epimerase: rpe (NIS_0320).

[Compounds on the reference map, across all species]
Pyruvate; 2-Oxoglutarate; UDP-glucose; D-Glucose 1-phosphate; Glycerone phosphate; Glycerol; UDP-glucuronate; D-Xylose; D-Glucuronate; D-Ribulose 5-phosphate; 2-Dehydro-3-deoxy-D-gluconate; D-Arabinose; D-Xylulose 5-phosphate; L-Arabinose; Glycolaldehyde; D-Ribulose; D-Xylulose; L-Xylulose; D-Galacturonate; Xylitol; 2,5-Dioxopentanoate; Pectate; Ribitol; D-Lyxose; D-Xylonate; L-Ribulose; D-Mannonate; L-Arabitol; D-Tagaturonate; 3-Dehydro-L-gulonate; Pectin; CDP-ribitol; L-Gulonate; D-Altronate; D-Fructuronate; D-Ribitol 5-phosphate; L-Ribulose 5-phosphate; L-Lyxose; D-Arabitol; D-Xylonolactone; Digalacturonate; L-Glyceraldehyde; D-Xylono-1,4-lactone; beta-D-Glucuronoside; L-Xylulose 5-phosphate; 2-Dehydro-3-deoxy-D-xylonate; 5-Dehydro-4-deoxy-D-glucuronate; (4S)-4,6-Dihydroxy-2,5-dioxohexanoate; (4R,5S)-4,5,6-Trihydroxy-2,3-dioxohexanoate; D-Glucuronate 1-phosphate; L-Xylonate; L-Lyxonate; 4-(4-Deoxy-alpha-D-gluc-4-enuronosyl)-D-galacturonate; L-Xylulose 1-phosphate; 3-Dehydro-L-gulonate 6-phosphate; L-Galactonate; 2-Dehydro-3-deoxy-L-galactonate; D-Ribulose 1-phosphate; 4-Deoxy-L-threo-hex-4-enopyranuronate

[Related pathways]
- Glycolysis / Gluconeogenesis; Citrate cycle (TCA cycle); Pentose phosphate pathway; Galactose metabolism; Ascorbate and aldarate metabolism; Amino sugar and nucleotide sugar metabolism; Glycerolipid metabolism; Inositol phosphate metabolism; Riboflavin metabolism
